Glyoxylate cycle in Nocardioides eburneiflavus

Class: Carbohydrate metabolism. Proteins placed by automatic annotation (unreviewed entries).

Sub-pathway: (S)-malate from isocitrate
Step 2 of 2: malate synthase (EC 2.3.3.9). Genes: aceB (EXE59_11025, A0A4Z1C2G5)
  glyoxylate + acetyl-CoA + H2O = (S)-malate + CoA + H(+) [RHEA:18181]
